# Hepatitis C - Gracilinanus agilis (agile gracile opossum)
KEGG pathway gas05160
Organism: Gracilinanus agilis (agile gracile opossum) (Eukaryotes > Animals > Mammals > Didelphimorphia)
Genes are placed on KEGG's reference pathway by orthology. The organism may not use every step.
Class: Human Diseases > Infectious disease: viral

Interactions and regulation (reference wiring, genes placed by orthology):
  Key: -> activation, -| inhibition, => induced expression, =| repressed expression, --- binding, -+- dissociation, ..> indirect effect, -/- lost interaction, ... state change.
  2-5A -> 123244976 [OAS]/123256874 [OAS]/123256875 [OAS]; RNASEL
  MAVS -> CHUK/IKBKB/IKBKG (indirect effect)
  MAVS --- TRAF3
  TRAF3 -> the complex of TBK1 + IKBKE (indirect effect)
  the complex of TBK1 + IKBKE -> IRF3 (phosphorylation)
  IRF3 => 123231251 [IFNA] group (123231251 [IFNA], 123231252 [IFNA], 123231254 [IFNA], 123250404 [IFNA], 123250411 [IFNA], 123250422 [IFNA], 123250431 [IFNB]); IFNG; TNF; CXCL10/123252113 [CXCL10]
  CHUK/IKBKB/IKBKG phosphorylates NFKBIA
  NFKB1/RELA -+- NFKBIA
  NFKB1/RELA => TNF; CXCL10/123252113 [CXCL10]
  EIF2AK2 -> 123255134 [IFIT1]; EIF2S1
  EIF2AK2 -> CHUK/IKBKB/IKBKG (phosphorylation)
  123255134 [IFIT1] -| EIF3E/123242640 [EIF3E]
  TLR3 -> TICAM1
  TICAM1 -> TRAF3; the complex of TRAF6 + RIPK1
  123231251 [IFNA] group -> the complex of IFNAR1 + IFNAR2
  the complex of IFNAR1 + IFNAR2 --- JAK1/TYK2
  JAK1/TYK2 -> STAT1/STAT2 (phosphorylation)
  STAT1/STAT2 --- IRF9
  IRF9 => 123244976 [OAS]/123256874 [OAS]/123256875 [OAS]; EIF2AK2; 123255134 [IFIT1]; RSAD2
  SOCS3/123247650 [SOCS3] -| STAT1/STAT2
  EGF -> EGFR
  EGFR --- GRB2
  GRB2 --- SOS2/SOS1
  SOS2/SOS1 -> KRAS group (KRAS, NRAS, 123251828 [KRAS], 123232515 [NRAS])
  KRAS group -> BRAF/RAF1/ARAF
  BRAF/RAF1/ARAF -> MAP2K1/MAP2K2
  MAP2K1/MAP2K2 -> MAPK3/MAPK1 (phosphorylation)
  PIK3R1 group (PIK3R1, PIK3CD, PIK3CB, PIK3CA, 123256513 [PIK3R1_2_3], 123256515 [PIK3R1_2_3]) -> Phosphatidylinositol-3,4,5-trisphosphate
  Phosphatidylinositol-3,4,5-trisphosphate -> AKT1/AKT2/AKT3 (phosphorylation)
  AKT1/AKT2/AKT3 -| GSK3B; BAD; CDKN1A (phosphorylation)
  GSK3B -| CTNNB1
  PPP2R1A group (PPP2R1A, PPP2R1B, PPP2R2D, PPP2R2B, PPP2R2A, PPP2R2C, PPP2CA, PPP2CB, 123252361 [PPP2C]) -| STAT1/STAT2 (indirect effect)
  PIAS1 -| STAT1/STAT2
  YWHAB group (YWHAB, YWHAQ, YWHAZ, YWHAE, YWHAH, YWHAG, 123234719 [YWHAB_Q_Z], 123237744 [YWHAB_Q_Z], 123245069 [YWHAB_Q_Z], 123236441 [YWHAE], 123253939 [YWHAE]) -| BRAF/RAF1/ARAF
  TNF -> TNFRSF1A
  TNFRSF1A --- TRADD
  TRADD -> TRAF2; FADD
  TRAF2 -> CHUK/IKBKB/IKBKG (indirect effect)
  CHUK/IKBKB/IKBKG -> NFKBIA
  FADD -> 123240075 [CASP8]/123242697 [CASP8]
  123240075 [CASP8]/123242697 [CASP8] -> BID; CASP3 group (CASP3, 123232391 [CASP3], 123251883 [CASP3], 123252074 [CASP3], 123255551 [CASP3])
  BID -> BAX; BAK1
  BAK1 -> 123239227 [CYC]/123250609 [CYC]
  123239227 [CYC]/123250609 [CYC] -> CASP9
  CASP9 -> CASP3 group
  BAX -> 123239227 [CYC]/123250609 [CYC]
  TP53 => CDKN1A
  CDKN1A -| CDK2/CDK4/CDK6
  CDK2/CDK4/CDK6 -> RB1
  RB1 -+- E2F1/E2F3
  PSME3/123245396 [PSME3] -> the complex of RXRA + NR1H3
  the complex of RXRA + NR1H3 => CDK4; MYC
  the complex of RXRA + PPARA => CDK4; MYC
  CFLAR -| 123240075 [CASP8]/123242697 [CASP8]
  APAF1 --- CASP9

Genes:
  PIK3CD (123240288): phosphatidylinositol 4,5-bisphosphate 3-kinase catalytic subunit delta isoform [K00922; EC 2.7.1.153]
  PIK3CB (123242322): phosphatidylinositol 4,5-bisphosphate 3-kinase catalytic subunit beta isoform isoform X1 [K00922; EC 2.7.1.153]
  PIK3CA (123242831): phosphatidylinositol 4,5-bisphosphate 3-kinase catalytic subunit alpha isoform [K00922; EC 2.7.1.153]
  RNASEL (123244356): ribonuclease L [K01165]
  APAF1 (123250560): apoptotic protease-activating factor 1 isoform X1 [K02084]
  CDK4 (123251284): cyclin-dependent kinase 4 [K02089; EC 2.7.11.22]
  CDK6 (123249650): cyclin-dependent kinase 6 [K02091; EC 2.7.11.22]
  CTNNB1 (123250437): catenin beta-1 [K02105]
  BAD (123251373): bcl2-associated agonist of cell death [K02158]
  BAX (123242888): apoptosis regulator BAX isoform X1 [K02159]
  123232391: caspase-3-like [K02187; EC 3.4.22.56]
  CASP3 (123251682): caspase-3 [K02187; EC 3.4.22.56]
  123251883: caspase-3-like [K02187; EC 3.4.22.56]
  123252074: caspase-3-like [K02187; EC 3.4.22.56]
  123255551: caspase-3-like [K02187; EC 3.4.22.56]
  CDK2 (123248961): cyclin-dependent kinase 2 isoform X1 [K02206; EC 2.7.11.22]
  FADD (123256276): LOW QUALITY PROTEIN: FAS-associated death domain protein [K02373]
  NFKB1 (123252239): nuclear factor NF-kappa-B p105 subunit [K02580]
  PIK3R1 (123236876): phosphatidylinositol 3-kinase regulatory subunit alpha isoform X1 [K02649]
  123256513: phosphoinositide-3-kinase regulatory subunit alpha/beta/delta [K02649]
  123256515: phosphoinositide-3-kinase regulatory subunit alpha/beta/delta [K02649]
  RIPK1 (123240537): receptor-interacting serine/threonine-protein kinase 1 [K02861; EC 2.7.11.1]
  GSK3B (123242376): glycogen synthase kinase-3 beta isoform X1 [K03083; EC 2.7.11.26]
  SOS2 (123233974): son of sevenless homolog 2 [K03099]
  SOS1 (123236829): son of sevenless homolog 1 isoform X1 [K03099]
  TNF (123245100): tumor necrosis factor [K03156]
  TNFRSF1A (123250637): tumor necrosis factor receptor superfamily member 1A [K03158]
  TRADD (123233277): tumor necrosis factor receptor type 1-associated DEATH domain protein [K03171]
  TRAF2 (123237194): TNF receptor-associated factor 2 isoform X1 [K03173; EC 2.3.2.27]
  TRAF3 (123233879): TNF receptor-associated factor 3 [K03174]
  TRAF6 (123251329): TNF receptor-associated factor 6 [K03175; EC 2.3.2.27]
  EIF2S1 (123237723): eukaryotic translation initiation factor 2 subunit 1 [K03237]
  EIF3E (123231928): eukaryotic translation initiation factor 3 subunit E [K03250]
  123242640: LOW QUALITY PROTEIN: eukaryotic translation initiation factor 3 subunit E-like [K03250]
  PPP2R1A (123240795): serine/threonine-protein phosphatase 2A 65 kDa regulatory subunit A alpha isoform [K03456]
  PPP2R1B (123241835): serine/threonine-protein phosphatase 2A 65 kDa regulatory subunit A beta isoform [K03456]
  PPP2R2D (123233025): serine/threonine-protein phosphatase 2A 55 kDa regulatory subunit B delta isoform isoform X1 [K04354]
  PPP2R2B (123235614): serine/threonine-protein phosphatase 2A 55 kDa regulatory subunit B beta isoform isoform X1 [K04354]
  PPP2R2A (123236652): serine/threonine-protein phosphatase 2A 55 kDa regulatory subunit B alpha isoform [K04354]
  PPP2R2C (123251504): protein phosphatase 2, regulatory subunit B, gamma isoform X1 [K04354]
  EGF (123253141): pro-epidermal growth factor isoform X1 [K04357]
  EGFR (123247456): epidermal growth factor receptor [K04361; EC 2.7.10.1]
  GRB2 (123245523): growth factor receptor-bound protein 2 [K04364]
  BRAF (123249501): serine/threonine-protein kinase B-raf isoform X1 [K04365; EC 2.7.11.1]
  RAF1 (123239466): RAF proto-oncogene serine/threonine-protein kinase isoform X1 [K04366; EC 2.7.11.1]
  MAP2K1 (123238040): dual specificity mitogen-activated protein kinase kinase 1 [K04368; EC 2.7.12.2]
  MAP2K2 (123243007): dual specificity mitogen-activated protein kinase kinase 2 [K04369; EC 2.7.12.2]
  MAPK3 (123230857): mitogen-activated protein kinase 3 [K04371; EC 2.7.11.24]
  MAPK1 (123245714): mitogen-activated protein kinase 1 isoform X1 [K04371; EC 2.7.11.24]
  MYC (123241543): myc proto-oncogene protein [K04377]
  PPP2CA (123237637): serine/threonine-protein phosphatase 2A catalytic subunit alpha isoform [K04382; EC 3.1.3.16]
  PPP2CB (123251011): serine/threonine-protein phosphatase 2A catalytic subunit beta isoform [K04382; EC 3.1.3.16]
  123252361: serine/threonine-protein phosphatase 2A catalytic subunit alpha isoform-like [K04382; EC 3.1.3.16]
  FASLG (123245896): LOW QUALITY PROTEIN: tumor necrosis factor ligand superfamily member 6 [K04389]
  123240075: caspase-8-like [K04398; EC 3.4.22.61]
  123242697: caspase-8-like [K04398; EC 3.4.22.61]
  CASP9 (123240973): caspase-9 [K04399; EC 3.4.22.62]
  TP53 (123244534): cellular tumor antigen p53 [K04451]
  AKT1 (123237620): RAC-alpha serine/threonine-protein kinase [K04456; EC 2.7.11.1]
  AKT2 (123242998): RAC-beta serine/threonine-protein kinase isoform X1 [K04456; EC 2.7.11.1]
  AKT3 (123247425): RAC-gamma serine/threonine-protein kinase [K04456; EC 2.7.11.1]
  CHUK (123236476): inhibitor of nuclear factor kappa-B kinase subunit alpha [K04467; EC 2.7.11.10]
  IFNG (123250180): interferon gamma [K04687]
  STAT3 (123246960): signal transducer and activator of transcription 3 isoform X1 [K04692]
  IRF9 (123237973): interferon regulatory factor 9 isoform X1 [K04693]
  SOCS3 (123243928): suppressor of cytokine signaling 3 [K04696]
  123247650: suppressor of cytokine signaling 3 [K04696]
  PIAS1 (123238033): E3 SUMO-protein ligase PIAS1 [K04706; EC 2.3.2.-]
  CFLAR (123242696): CASP8 and FADD-like apoptosis regulator [K04724]
  BID (123248687): BH3-interacting domain death agonist [K04726]
  NFKBIA (123235754): NF-kappa-B inhibitor alpha [K04734]
  RELA (123251290): transcription factor p65 isoform X1 [K04735]
  IFNAR1 (123242450): interferon alpha/beta receptor 1 [K05130]
  IFNAR2 (123242449): interferon alpha/beta receptor 2 [K05131]
  TLR3 (123251232): toll-like receptor 3 [K05401]
  TBK1 (123250320): serine/threonine-protein kinase TBK1 [K05410; EC 2.7.11.10]
  IRF3 (123256113): interferon regulatory factor 3 [K05411]
  123231251: interferon alpha-16-like [K05414]
  123231252: interferon alpha-16-like [K05414]
  123231254: interferon alpha-16-like [K05414]
  123250404: interferon alpha-16-like [K05414]
  123250411: interferon omega-1-like [K05414]
  123250422: interferon omega-1-like [K05414]
  123250431: interferon beta-like [K05415]
  TICAM1 (123232131): TIR domain-containing adapter molecule 1 [K05842]
  CLDN5 (123230427): claudin-5 [K06087]
  CLDN9 (123230965): claudin-9 [K06087]
  123230966: claudin-6-like [K06087]
  CLDN18 (123239412): claudin-18 [K06087]
  CLDN8 (123239452): claudin-8 [K06087]
  CLDN17 (123239619): claudin-17 [K06087]
  CLDN14 (123239622): claudin-14 [K06087]
  CLDN34 (123239690): claudin-34 [K06087]
  CLDN11 (123240303): claudin-11 [K06087]
  CLDN1 (123242013): claudin-1 [K06087]
  CLDN25 (123242080): putative claudin-25 [K06087]
  123242082: claudin-16-like [K06087]
  CLDN10 (123242653): claudin-10 isoform X1 [K06087]
  CLDN16 (123242796): claudin-16 [K06087]
  CLDN19 (123243214): claudin-19 [K06087]
  CLDN20 (123243699): claudin-20 [K06087]
  CLDN7 (123244455): claudin-7 [K06087]
  CLDN15 (123244727): claudin-15 [K06087]
  CLDN3 (123247515): claudin-3 [K06087]
  CLDN12 (123250371): claudin-12 [K06087]
  123251860: claudin-22-like [K06087]
  123251862: putative claudin-24 [K06087]
  CLDN23 (123252868): claudin-23 [K06087]
  CLDN2 (123254526): claudin-2 [K06087]
  CLDN4 (123255268): claudin-4 [K06087]
  OCLN (123231426): occludin [K06088]
  123232205: occludin [K06088]
  CD81 (123253076): CD81 antigen [K06508]
  RB1 (123240551): retinoblastoma-associated protein [K06618]
  E2F3 (123240067): transcription factor E2F3 [K06620]
  CDKN1A (123243800): cyclin-dependent kinase inhibitor 1 [K06625]
  123236441: 14-3-3 protein epsilon [K06630]
  YWHAE (123244438): 14-3-3 protein epsilon [K06630]
  123253939: 14-3-3 protein epsilon-like [K06630]
  123245396: proteasome activator complex subunit 3-like [K06698]
  PSME3 (123247878): proteasome activator complex subunit 3 isoform X1 [K06698]
  IKBKB (123233417): inhibitor of nuclear factor kappa-B kinase subunit beta [K07209; EC 2.7.11.10]
  IKBKG (123253779): NF-kappa-B essential modulator [K07210]
  IKBKE (123244187): inhibitor of nuclear factor kappa-B kinase subunit epsilon [K07211; EC 2.7.11.10]
  PPARA (123249416): peroxisome proliferator-activated receptor alpha [K07294]
  KRAS (123248684): GTPase KRas isoform X1 [K07827]
  123251828: GTPase KRas [K07827]
  123232515: GTPase NRas-like [K07828]
  NRAS (123247194): GTPase NRas [K07828]
  RXRA (123233618): retinoic acid receptor RXR-alpha [K08524]
  NR1H3 (123251084): liver X receptor alpha [K08536]
  123239227: cytochrome c [K08738]
  123250609: cytochrome c [K08738]
  ARAF (123253593): serine/threonine-protein kinase A-Raf isoform X1 [K08845; EC 2.7.11.1]
  JAK1 (123245763): tyrosine-protein kinase JAK1 [K11217; EC 2.7.10.2]
  TYK2 (123242249): non-receptor tyrosine-protein kinase TYK2 [K11219; EC 2.7.10.2]
  STAT1 (123242151): signal transducer and activator of transcription 1-alpha/beta [K11220]
  STAT2 (123250724): signal transducer and activator of transcription 2 [K11221]
  LDLR (123242434): LOW QUALITY PROTEIN: low-density lipoprotein receptor [K12473]
  MAVS (123256022): mitochondrial antiviral-signaling protein isoform X1 [K12648]
  CXCL10 (123251843): C-X-C motif chemokine 10 [K12671]
  123252113: C-X-C motif chemokine 10-like [K12671]
  SCARB1 (123256844): scavenger receptor class B member 1 [K13885]
  BAK1 (123243961): bcl-2 homologous antagonist/killer [K14021]
  123244976: 2'-5'-oligoadenylate synthase 1-like [K14216; EC 2.7.7.84]
  123256874: 2'-5'-oligoadenylate synthase 1-like [K14216; EC 2.7.7.84]
  123256875: 2'-5'-oligoadenylate synthase 3-like [K14216; EC 2.7.7.84]
  123255134: interferon-induced protein with tetratricopeptide repeats 1B-like [K14217]
  RSAD2 (123233473): radical S-adenosyl methionine domain-containing protein 2 [K15045]
  EIF2AK2 (123237046): interferon-induced, double-stranded RNA-activated protein kinase [K16195; EC 2.7.11.1]
  123234719: 14-3-3 protein zeta/delta-like [K16197]
  YWHAB (123235041): 14-3-3 protein beta/alpha [K16197]
  YWHAQ (123235790): 14-3-3 protein theta [K16197]
  123237744: 14-3-3 protein zeta/delta-like [K16197]
  YWHAZ (123240956): 14-3-3 protein zeta/delta [K16197]
  123245069: 14-3-3 protein zeta/delta-like [K16197]
  YWHAH (123230419): 14-3-3 protein eta [K16198]
  YWHAG (123247526): 14-3-3 protein gamma [K16198]
  E2F1 (123235468): transcription factor E2F1 [K17454]
